A KEGG organism pathway
Organism: Billgrantia sulfidoxydans (Prokaryotes > Bacteria > other Gammaproteobacteria > Billgrantia)
The steps and any description are KEGG's general ones. This genome's genes are matched to them by orthology.

## Reaction sequence 1
1. D-Fructose 6-phosphate => D-Glucosamine 6-phosphate. L-Glutamine + D-Fructose 6-phosphate <=> L-Glutamate + D-Glucosamine 6-phosphate (R00768, EC 2.6.1.16). Catalysed by glutamine---fructose-6-phosphate transaminase (isomerizing): glmS (HNO51_10965), glmS (HNO51_20660).
2. D-Glucosamine 6-phosphate <=> alpha-D-Glucosamine 1-phosphate. alpha-D-Glucosamine 1-phosphate <=> D-Glucosamine 6-phosphate (R02060, EC 5.4.2.10). Catalysed by phosphoglucosamine mutase: glmM (HNO51_19730).
3. alpha-D-Glucosamine 1-phosphate => N-Acetyl-alpha-D-glucosamine 1-phosphate. Acetyl-CoA + alpha-D-Glucosamine 1-phosphate <=> CoA + N-Acetyl-alpha-D-glucosamine 1-phosphate (R05332, EC 2.3.1.157). Catalysed by bifunctional UDP-N-acetylglucosamine pyrophosphorylase / glucosamine-1-phosphate N-acetyltransferase: glmU (HNO51_20665).
4. N-Acetyl-alpha-D-glucosamine 1-phosphate => UDP-N-acetyl-alpha-D-glucosamine. UTP + N-Acetyl-alpha-D-glucosamine 1-phosphate <=> Diphosphate + UDP-N-acetyl-alpha-D-glucosamine (R00416, EC 2.7.7.23). Catalysed by bifunctional UDP-N-acetylglucosamine pyrophosphorylase / glucosamine-1-phosphate N-acetyltransferase: glmU.
5. UDP-N-acetyl-alpha-D-glucosamine => UDP-N-acetyl-3-(1-carboxyvinyl)-D-glucosamine. Phosphoenolpyruvate + UDP-N-acetyl-alpha-D-glucosamine <=> UDP-N-acetyl-3-(1-carboxyvinyl)-D-glucosamine + Orthophosphate (R00660, EC 2.5.1.7). Catalysed by UDP-N-acetylglucosamine 1-carboxyvinyltransferase: murA (HNO51_13230).
6. UDP-N-acetyl-3-(1-carboxyvinyl)-D-glucosamine => UDP-N-acetylmuramate. UDP-N-acetylmuramate + NAD+ <=> UDP-N-acetyl-3-(1-carboxyvinyl)-D-glucosamine + NADH + H+ (R03191, EC 1.3.1.98). Catalysed by UDP-N-acetylmuramate dehydrogenase: murB (HNO51_07590). Alternatively: UDP-N-acetylmuramate + NADP+ <=> UDP-N-acetyl-3-(1-carboxyvinyl)-D-glucosamine + NADPH + H+ (R03192, EC 1.3.1.98). Catalysed by UDP-N-acetylmuramate dehydrogenase: murB.

## Reaction sequence 2
1. 1,6-Anhydro-N-acetyl-beta-muramate => N-Acetylmuramic acid 6-phosphate. ATP + 1,6-Anhydro-N-acetyl-beta-muramate + H2O <=> ADP + N-Acetylmuramic acid 6-phosphate (R12755, EC 2.7.1.170). Catalysed by anhydro-N-acetylmuramic acid kinase: HNO51_19560.
2. N-Acetylmuramic acid 6-phosphate => N-Acetylmuramate. N-Acetylmuramic acid 6-phosphate + H2O <=> N-Acetylmuramate + Orthophosphate (R11785, EC 3.1.3.105). Catalysed by N-acetyl-D-muramate 6-phosphate phosphatase: HNO51_10735.
3. N-Acetylmuramate => N-Acetylmuramic acid alpha-1-phosphate. N-Acetylmuramate + ATP <=> N-Acetylmuramic acid alpha-1-phosphate + ADP (R11024, EC 2.7.1.221). Catalysed by N-acetylmuramate 1-kinase: HNO51_04825.
4. N-Acetylmuramic acid alpha-1-phosphate => UDP-N-acetylmuramate. N-Acetylmuramic acid alpha-1-phosphate + UTP <=> UDP-N-acetylmuramate + Diphosphate (R11025, EC 2.7.7.99). Catalysed by N-acetyl-alpha-D-muramate 1-phosphate uridylyltransferase: HNO51_04820.

## Reaction sequence 3
1. alpha-D-Glucose => alpha-D-Glucose 6-phosphate. ATP + alpha-D-Glucose <=> ADP + alpha-D-Glucose 6-phosphate (R01786, EC 2.7.1.2). Catalysed by glucokinase: glk (HNO51_15495).
2. alpha-D-Glucose 6-phosphate <=> D-Glucose 1-phosphate. D-Glucose 1-phosphate <=> alpha-D-Glucose 6-phosphate (R00959, EC 5.4.2.2). Catalysed by phosphomannomutase / phosphoglucomutase: HNO51_02370, HNO51_11505.
3. D-Glucose 1-phosphate <=> UDP-glucose. UTP + D-Glucose 1-phosphate <=> Diphosphate + UDP-glucose (R00289, EC 2.7.7.9). Catalysed by UTP--glucose-1-phosphate uridylyltransferase: galU (HNO51_10725).

## Reaction sequence 4
1. D-Fructose 6-phosphate <=> D-Mannose 6-phosphate. D-Mannose 6-phosphate <=> D-Fructose 6-phosphate (R00772, EC 5.3.1.8). Catalysed by mannose-1-phosphate guanylyltransferase / mannose-6-phosphate isomerase: HNO51_11510.
2. D-Mannose 6-phosphate <=> D-Mannose 1-phosphate (R01818, EC 5.4.2.8). Catalysed by phosphomannomutase / phosphoglucomutase: HNO51_02370, HNO51_11505.
3. D-Mannose 1-phosphate <=> GDP-mannose. GTP + D-Mannose 1-phosphate <=> Diphosphate + GDP-mannose (R00885, EC 2.7.7.13). Catalysed by mannose-1-phosphate guanylyltransferase / mannose-6-phosphate isomerase: HNO51_11510.

## Reaction sequence 5
1. UDP-glucose => UDP-glucuronate. UDP-glucose + H2O + 2 NAD+ <=> UDP-glucuronate + 2 NADH + 2 H+ (R00286, EC 1.1.1.22). Catalysed by UDPglucose 6-dehydrogenase: HNO51_10720, HNO51_11530, HNO51_14510.
2. UDP-glucuronate <=> UDP-D-galacturonate (R01385, EC 5.1.3.6). Catalysed by UDP-glucuronate 4-epimerase: HNO51_11540.

## Further reactions
N-Acetyl-D-glucosamine => N-Acetyl-alpha-D-glucosamine 1-phosphate. N-Acetyl-D-glucosamine + ATP <=> N-Acetyl-alpha-D-glucosamine 1-phosphate + ADP (R08968, EC 2.7.1.162, 2.7.1.-). Catalysed by N-acetylmuramate 1-kinase: HNO51_04825.
Chitobiose => N-Acetyl-D-glucosamine. Chitobiose + H2O <=> 2 N-Acetyl-D-glucosamine (R00022, EC 3.2.1.52). Catalysed by beta-N-acetylhexosaminidase: nagZ (HNO51_09560).
alpha-D-Glucose 6-phosphate <=> beta-D-Fructose 6-phosphate (R02740, EC 5.3.1.9). Catalysed by glucose-6-phosphate isomerase: pgi (HNO51_14695), pgi (HNO51_19885).
alpha-D-Glucose 6-phosphate <=> D-Fructose 6-phosphate (R13199, EC 5.3.1.9). Catalysed by glucose-6-phosphate isomerase: pgi.
D-Glucose 1-phosphate => dTDP-glucose. dTTP + D-Glucose 1-phosphate <=> Diphosphate + dTDP-glucose (R02328, EC 2.7.7.24). Catalysed by glucose-1-phosphate thymidylyltransferase: rfbA (HNO51_12170).
1,4-beta-D-Xylan => D-Xylose. D-Xylose + 1,4-beta-D-Xylan <=> 1,4-beta-D-Xylan + H2O (R01433, EC 3.2.1.37). Catalysed by xylan 1,4-beta-xylosidase: HNO51_05855.
D-Fructose => D-Fructose 6-phosphate. ATP + D-Fructose <=> ADP + D-Fructose 6-phosphate (R00760, EC 2.7.1.4). Catalysed by fructokinase: HNO51_15510.

The pathway described above: Amino sugar and nucleotide sugar metabolism - Billgrantia sulfidoxydans
KEGG pathway hsx00520
Class: Metabolism > Glycan biosynthesis and metabolism

## Modules complete in this genome
UDP-Glc biosynthesis, Glc => UDP-Glc (M00549)
UDP-GlcNAc biosynthesis, prokaryotes, Fru-6P => UDP-GlcNAc (M00909)
UDP-MurNAc biosynthesis, Fru-6P => UDP-MurNAc (M00995)
UDP-GlcA/GalA biosynthesis, UDP-Glc => UDP-GlcA => UDP-GalA (M00999)
UDP-MurNAc biosynthesis, anhMurNAc => UDP-MurNAc (M00996)
GDP-Man biosynthesis, Fru-6P => GDP-Man (M01000)
